Organism: Actinomyces graevenitzii C83. Proteins placed by automatic annotation (unreviewed entries).

Sub-pathway: 5-phospho-alpha-D-ribose 1-diphosphate from D-ribose 5-phosphate (route I)
Step 1 of 1: ribose-phosphate diphosphokinase (EC 2.7.6.1). Genes: prs (HMPREF0045_01774, G9PHQ0)
  D-ribose 5-phosphate + ATP = 5-phospho-alpha-D-ribose 1-diphosphate + AMP + H(+) [RHEA:15609]

Pathway: 5-phospho-alpha-D-ribose 1-diphosphate biosynthesis (metabolic intermediate biosynthesis) in Actinomyces graevenitzii C83.
